# Cell cycle organisation > DNA replication > telomere replication

Organism: Dioscorea dumetorum
Source: MapMan bin assignment (PLAZA 5.0)

Cell cycle organisation > DNA replication > telomere replication > telomerase ribonucleoprotein complex (4):
DDU002G0631 DDU440G0074 DDU526G0159 DDU744G0010

Cell cycle organisation > DNA replication > telomere replication > telomere integrity maintenance complex (3):
- DDU524G0375
- DDU256G0209
- DDU431G0016

Cell cycle organisation > DNA replication > telomere replication > telomeric dsDNA-binding protein (7):
- DDU059G0365
- DDU188G0018
- DDU256G0123
- DDU440G0162
- DDU743G0111
- DDU815G0031
- DDU914G0225

Identifier: 13.2.5
Parent bin: Cell cycle organisation > DNA replication
Child terms with annotated genes: Cell cycle organisation > DNA replication > telomere replication > telomerase ribonucleoprotein complex (4); Cell cycle organisation > DNA replication > telomere replication > telomere integrity maintenance complex (3); Cell cycle organisation > DNA replication > telomere replication > telomeric dsDNA-binding protein (7)
